Osmoregulated periplasmic glucan (OPG) biosynthesis in Oryzisolibacter propanilivorax

Class: Glycan metabolism. Proteins placed by automatic annotation (unreviewed entries).

Other members. Genes: SAMN05428957_11274 (A0A1G9VFY3)
